Glycine, serine and threonine metabolism - Parasphingorhabdus halotolerans
KEGG pathway phao00260
Organism: Parasphingorhabdus halotolerans (Prokaryotes > Bacteria > Alphaproteobacteria > Parasphingorhabdus)
The steps and any description are KEGG's general ones. This genome's genes are matched to them by orthology.
Class: Metabolism > Amino acid metabolism

## Threonine biosynthesis, aspartate => homoserine => threonine (module M00018, complete in this genome)
(1) L-Aspartate => 4-Phospho-L-aspartate. ATP + L-Aspartate <=> ADP + 4-Phospho-L-aspartate (R00480, EC 2.7.2.4). Catalysed by aspartate kinase: HF685_11590.
(2) 4-Phospho-L-aspartate => L-Aspartate 4-semialdehyde. L-Aspartate 4-semialdehyde + Orthophosphate + NADP+ <=> 4-Phospho-L-aspartate + NADPH + H+ (R02291, EC 1.2.1.11). Catalysed by aspartate-semialdehyde dehydrogenase: HF685_02560.
(3) L-Aspartate 4-semialdehyde <=> L-Homoserine. L-Homoserine + NAD+ <=> L-Aspartate 4-semialdehyde + NADH + H+ (R01773, EC 1.1.1.3). Catalysed by homoserine dehydrogenase: HF685_14470. Alternatively: L-Homoserine + NADP+ <=> L-Aspartate 4-semialdehyde + NADPH + H+ (R01775, EC 1.1.1.3). Catalysed by homoserine dehydrogenase: HF685_14470.
(4) L-Homoserine => O-Phospho-L-homoserine. ATP + L-Homoserine <=> ADP + O-Phospho-L-homoserine (R01771, EC 2.7.1.39). Catalysed by homoserine kinase type II: thrB (HF685_06955).
(5) O-Phospho-L-homoserine => L-Threonine. O-Phospho-L-homoserine + H2O <=> L-Threonine + Orthophosphate (R01466, EC 4.2.3.1). Catalysed by threonine synthase: HF685_14750.

## Serine biosynthesis, glycerate-3P => serine (module M00020, complete in this genome)
(1) 3-Phospho-D-glycerate <=> 3-Phosphonooxypyruvate. 3-Phospho-D-glycerate + NAD+ <=> 3-Phosphonooxypyruvate + NADH + H+ (R01513, EC 1.1.1.95). Catalysed by D-3-phosphoglycerate dehydrogenase / 2-oxoglutarate reductase: HF685_09805.
(2) 3-Phosphonooxypyruvate <=> O-Phospho-L-serine. O-Phospho-L-serine + 2-Oxoglutarate <=> 3-Phosphonooxypyruvate + L-Glutamate (R04173, EC 2.6.1.52). Catalysed by phosphoserine aminotransferase: HF685_09810.
(3) O-Phospho-L-serine => L-Serine. O-Phospho-L-serine + H2O <=> L-Serine + Orthophosphate (R00582, EC 3.1.3.3). Catalysed by phosphoserine phosphatase: serB (HF685_02840).

## Glycine cleavage system (module M00621, complete in this genome)
(1) Glycine + Lipoylprotein <=> [Protein]-S8-aminomethyldihydrolipoyllysine + CO2 (R03425, EC 1.4.4.2). Catalysed by glycine cleavage system P protein (glycine dehydrogenase) subunit 1: HF685_06720; glycine cleavage system P protein (glycine dehydrogenase) subunit 2: HF685_06715.
(2) [Protein]-S8-aminomethyldihydrolipoyllysine + Tetrahydrofolate <=> Dihydrolipoylprotein + 5,10-Methylenetetrahydrofolate + Ammonia (R04125, EC 2.1.2.10). Catalysed by glycine cleavage system T protein (aminomethyltransferase): gcvT (HF685_06730).
(3) Dihydrolipoylprotein => Lipoylprotein. Dihydrolipoylprotein + NAD+ <=> Lipoylprotein + NADH + H+ (R03815, EC 1.8.1.4). Catalysed by dihydrolipoyl dehydrogenase: lpdA (HF685_02265).
(4) From the substrate of step 2: Glycine + Tetrahydrofolate => Ammonia + 5,10-Methylenetetrahydrofolate. Glycine + Tetrahydrofolate + NAD+ <=> 5,10-Methylenetetrahydrofolate + Ammonia + CO2 + NADH + H+ (R01221, EC 1.4.1.27). Catalysed by glycine cleavage system P protein (glycine dehydrogenase) subunit 1: HF685_06720; glycine cleavage system P protein (glycine dehydrogenase) subunit 2: HF685_06715; dihydrolipoyl dehydrogenase: lpdA; glycine cleavage system T protein (aminomethyltransferase): gcvT; glycine cleavage system H protein: gcvH (HF685_06725).

## Further reactions
- Glycine <=> L-Serine. 5,10-Methylenetetrahydrofolate + Glycine + H2O <=> Tetrahydrofolate + L-Serine (R00945, EC 2.1.2.1). Catalysed by glycine hydroxymethyltransferase: HF685_00160.
- L-Serine => Pyruvate. L-Serine <=> Pyruvate + Ammonia (R00220, EC 4.3.1.17, 4.3.1.19). Catalysed by L-serine dehydratase: HF685_09910; threonine dehydratase: HF685_02425, HF685_04095.
- L-Threonine <=> Glycine. L-Threonine <=> Glycine + Acetaldehyde (R00751, EC 4.1.2.48). Catalysed by threonine aldolase: HF685_05205.
- Glycine => 5-Aminolevulinate. Succinyl-CoA + Glycine <=> 5-Aminolevulinate + CoA + CO2 (R00830, EC 2.3.1.37). Catalysed by 5-aminolevulinate synthase: hemA (HF685_02410).
- Glycine <=> L-Allothreonine. L-Allothreonine <=> Glycine + Acetaldehyde (R06171, EC 4.1.2.48). Catalysed by threonine aldolase: HF685_05205.
- L-Threonine => 2-Oxobutanoate. L-Threonine <=> 2-Oxobutanoate + Ammonia (R00996, EC 4.3.1.19). Catalysed by threonine dehydratase: HF685_02425, HF685_04095.
- L-Serine => Phosphatidylserine. CDP-diacylglycerol + L-Serine <=> CMP + Phosphatidylserine (R01800, EC 2.7.8.8). Catalysed by CDP-diacylglycerol---serine O-phosphatidyltransferase: HF685_16000.
- L-Serine => L-Tryptophan. L-Serine + Indoleglycerol phosphate <=> L-Tryptophan + D-Glyceraldehyde 3-phosphate + H2O (R02722, EC 4.2.1.20). Catalysed by tryptophan synthase alpha chain: HF685_00440; tryptophan synthase beta chain: trpB (HF685_00445).
- 2-Phospho-D-glycerate <=> 3-Phospho-D-glycerate (R01518, EC 5.4.2.11). Catalysed by 2,3-bisphosphoglycerate-dependent phosphoglycerate mutase: gpmA (HF685_12445).

## Modules complete in this genome
- Serine biosynthesis, glycerate-3P => serine (M00020)
- Threonine biosynthesis, aspartate => homoserine => threonine (M00018)
- Glycine cleavage system (M00621)
